MapMan bin: Protein translocation > nucleus > nucleocytoplasmic transport > nuclear pore complex (NPC) > inner ring > scaffold nucleoporin (NUP188)
Species: Petunia axillaris
Database: MapMan bin assignment (PLAZA 5.0)
Identifier: 23.5.1.1.2.2
Parent bin: Protein translocation > nucleus > nucleocytoplasmic transport > nuclear pore complex (NPC) > inner ring

Genes assigned to this bin (1):
- Peaxi162Scf00684g00023
